Hydrogen sulfide biosynthesis in Bradyrhizobium betae

Class: Sulfur metabolism. Proteins placed by automatic annotation (unreviewed entries).

Sub-pathway: sulfite from sulfate
Step 1 of 3: sulfate adenylyltransferase (EC 2.7.7.4); adenylyl-sulfate kinase (EC 2.7.1.25). Genes: cysC (B5V03_35130, A0A4Q1UKS4)
  sulfate + ATP + H(+) = adenosine 5'-phosphosulfate + diphosphate [RHEA:18133]
  adenosine 5'-phosphosulfate + ATP = 3'-phosphoadenylyl sulfate + ADP + H(+) [RHEA:24152]
